S-adenosyl-L-methionine biosynthesis in Neisseria weaveri

Class: Amino-acid biosynthesis. Proteins placed by automatic annotation (unreviewed entries).

Sub-pathway: S-adenosyl-L-methionine from L-methionine
Step 1 of 1: methionine adenosyltransferase (EC 2.5.1.6). Genes: metK (NCTC12742_00802, A0A448VLL6)
  L-methionine + ATP + H2O = S-adenosyl-L-methionine + phosphate + diphosphate [RHEA:21080]
